Inorganic Ion Transport and Metabolism in Pseudothermotoga thermarum DSM 5069
Subsystem of EMBL GEMs Pseudothermotoga thermarum DSM 5069, a genome-scale metabolic model of Pseudothermotoga thermarum DSM 5069. It holds 12 reactions and 4 genes.
The model file names no subsystems; reactions are grouped by the subsystem or pathway that their identifiers have in BiGG, VMH, KEGG or MetaCyc, so a group may be only a fragment of its pathway.

- Cadmium [periplasm] -> Cadmium [cytosol]. Cadmium (+2) transport in via permease (no H+), encoded by WP_013932210.1.
- Cu2+ [periplasm] -> Cu2+ [cytosol]. Copper transport in via permease (no H+), encoded by WP_013932210.1.
- 4 Fe2+ + 4 H+ + O2 -> 4 Fe3+ + 2 H2O in the periplasm. Ferroxidase (EC 1.16.3.1), no gene assigned.
- H+ [periplasm] + Potassium [periplasm] -> H+ [cytosol] + Potassium [cytosol]. Potassium transport in via proton symport (periplasm), encoded by WP_083815627.1.
- ATP [cytosol] + H2O [cytosol] + Magnesium [periplasm] -> ADP [cytosol] + H+ [cytosol] + Magnesium [cytosol] + Phosphate [cytosol]. Magnesium (Mg+2) ABC transporter (ubtake, periplasm) (EC 3.6.3.2), encoded by WP_083815697.1.
- Mn2+ [periplasm] -> Mn2+ [cytosol]. Manganese transport in via permease (no H+), encoded by WP_013932210.1.
- Ammonium [periplasm] <-> Ammonium [cytosol]. Ammonia reversible transport (periplasm), spontaneous (no gene).
- O2 [periplasm] <-> O2 [cytosol]. O2 transport via diffusion (periplasm), spontaneous (no gene).
- ATP [cytosol] + Co2+ [cytosol] + H2O [cytosol] -> ADP [cytosol] + H+ [cytosol] + Phosphate [cytosol] + Co2+ [periplasm]. Cobalt (Co+2) ABC transporter (periplasm), no gene assigned.
- Co2+ [periplasm] -> Co2+ [cytosol]. Cobalt transport in via permease (no H+), encoded by WP_013932210.1.
- ATP [cytosol] + H2O [cytosol] + Zinc [cytosol] -> ADP [cytosol] + H+ [cytosol] + Phosphate [cytosol] + Zinc [periplasm]. Zinc (Zn+2) ABC transporter, efflux (periplasm) (EC 3.6.3.5), encoded by WP_013932313.1.
- Zinc [periplasm] -> Zinc [cytosol]. Zinc transport in via permease (no H+), encoded by WP_013932210.1.